Organism: Hordeum vulgare
Source: MapMan bin assignment (PLAZA 5.0)

Genes assigned to this bin (19):
Horvu_MOREX_3H01G197100, Horvu_MOREX_6H01G078900, Horvu_MOREX_6H01G481100, Horvu_MOREX_2H01G267500, Horvu_MOREX_7H01G569700, Horvu_MOREX_7H01G373700, Horvu_MOREX_5H01G492400, Horvu_MOREX_6H01G596600, Horvu_MOREX_5H01G660100, Horvu_MOREX_6H01G249300, Horvu_MOREX_3H01G301400, Horvu_MOREX_1H01G003900, Horvu_MOREX_4H01G402300, Horvu_MOREX_7H01G067600, Horvu_MOREX_7H01G355700, Horvu_MOREX_4H01G001800, Horvu_MOREX_2H01G347400, Horvu_MOREX_7H01G201100, Horvu_MOREX_7H01G359000

MapMan bin: Protein modification > protein folding > protein folding catalyst (Cyclophilin)
Identifier: 18.13.1
Parent bin: Protein modification > protein folding
